Organism: Marchantia polymorpha
Source: MapMan bin assignment (PLAZA 5.0)

Genes assigned to this bin (11):
Mapoly0097s0014 Mapoly0027s0084 Mapoly0027s0081 Mapoly0194s0008 Mapoly0012s0106 Mapoly0027s0083 Mapoly0070s0054 Mapoly0093s0009 Mapoly0027s0080 Mapoly0027s0079 Mapoly0027s0087

MapMan bin: Cell wall organisation > cell wall proteins > hydroxyproline-rich glycoprotein activities > arabinogalactan-protein activities > Fasciclin-type arabinogalactan protein (FLA)
Identifier: 21.4.1.1.3
Parent bin: Cell wall organisation > cell wall proteins > hydroxyproline-rich glycoprotein activities > arabinogalactan-protein activities
